MapMan bin: RNA processing > ribonuclease activities > RNA-dependent RNase P complex > component POP1
Species: Setaria italica
Database: MapMan bin assignment (PLAZA 5.0)
Identifier: 16.6.3.1
Parent bin: RNA processing > ribonuclease activities > RNA-dependent RNase P complex

Genes assigned to this bin (1):
- Seita.4G257300
